Organism: Nymphaea colorata

Inferred computationally, by protein orthology, from the curated rice pathway; names of forms and residue numbers follow that pathway's proteins.

Steps in order:

Step 1. glutamate-1-semialdehyde 2,1-aminomutase
glutamate-1-semialdehyde → 5-amino-levulinate
Compartment: plastid stroma
Catalyst: NC7G0235820, glutamate-1-semialdehyde 2,1-aminomutase activity (EC 5.4.3.8)
Where:
  glutamate-1-semialdehyde = (S)-4-amino-5-oxopentanoic acid
  5-amino-levulinate = 5-ammoniolevulinate
Leads to: step 2

Step 2. porphobilinogen synthase
2 5-amino-levulinate → PBG + 2 H2O
Compartment: plastid stroma
Catalyst: Homologues of porphobilinogen synthase (LOC_OS06G49110.1), porphobilinogen synthase activity (EC 4.2.1.24)
Where:
  PBG = porphobilinogen(1-)
  Homologues of porphobilinogen synthase (LOC_OS06G49110.1) = any of NC3G0197050, NC3G0197070
Leads to: step 3

Step 3. hydroxymethylbilane synthase
4 PBG + H2O → 4 NH3 + HMBL
Compartment: plastid stroma
Catalyst: Homologues of hydroxymethylbilane synthase (LOC_OS02G07230.1), hydroxymethylbilane synthase activity (EC 2.5.1.61)
Where:
  HMBL = preuroporphyrinogen(8-)
  Homologues of hydroxymethylbilane synthase (LOC_OS02G07230.1) = any of NC14G0174340, NC11G0119960
Leads to: step 4

Step 4. uroporphyrinogen-III synthase
HMBL → H2O + uroporphyrinogen-III
Compartment: plastid stroma
Catalyst: NC10G0163680, uroporphyrinogen-III synthase activity (EC 4.2.1.75)

Genes (6): NC10G0163680, NC11G0119960, NC14G0174340, NC3G0197050, NC3G0197070, NC7G0235820

Pathway: Tetrapyrrole biosynthesis I
Plant Reactome R-NCO-4827054; GO: tetrapyrrole biosynthetic process (GO:0033014)

Part of: Cofactor biosyntheses